Pathway: Glyoxylate and dicarboxylate metabolism - Plasmodium falciparum 3D7
KEGG pathway pfa00630
Organism: Plasmodium falciparum 3D7 (Eukaryotes > Protists > Alveolates > Apicomplexans)
The steps and any description are KEGG's general ones. This genome's genes are matched to them by orthology.
Class: Metabolism > Carbohydrate metabolism

[Reactions]
  Acetyl-CoA => Acetoacetyl-CoA. 2 Acetyl-CoA <=> CoA + Acetoacetyl-CoA (R00238, EC 2.3.1.9). Catalysed by acetyl-CoA C-acetyltransferase: PF3D7_1450900.
  Glycine => L-Serine. 5,10-Methylenetetrahydrofolate + Glycine + H2O <=> Tetrahydrofolate + L-Serine (R00945, EC 2.1.2.1). Catalysed by glycine hydroxymethyltransferase: PF3D7_1235600.
  Glycine => Ammonia. Glycine + Tetrahydrofolate + NAD+ <=> 5,10-Methylenetetrahydrofolate + Ammonia + CO2 + NADH + H+ (R01221, EC 1.4.1.27). Catalysed by dihydrolipoyl dehydrogenase: PF3D7_1232200, PF3D7_0815900; glycine cleavage system T protein (aminomethyltransferase): PF3D7_1365500; glycine cleavage system H protein: PF3D7_1132900.
  Acetyl-CoA + Oxaloacetate <=> Citrate. Citrate + CoA <=> Acetyl-CoA + H2O + Oxaloacetate (R00351, EC 2.3.3.1). Catalysed by citrate synthase: PF3D7_1022500.
  Citrate <=> cis-Aconitate. Citrate <=> cis-Aconitate + H2O (R01325, EC 4.2.1.3). Catalysed by aconitate hydratase: PF3D7_1342100.
  cis-Aconitate <=> Isocitrate. Isocitrate <=> cis-Aconitate + H2O (R01900, EC 4.2.1.3). Catalysed by aconitate hydratase: PF3D7_1342100.
  L-Glutamate => L-Glutamine. ATP + L-Glutamate + Ammonia <=> ADP + Orthophosphate + L-Glutamine (R00253, EC 6.3.1.2). Catalysed by glutamine synthetase: PF3D7_0922600.
  Acetate => Acetyl-CoA. ATP + Acetate + CoA <=> AMP + Diphosphate + Acetyl-CoA (R00235, EC 6.2.1.1). Catalysed by acetyl-CoA synthetase: PF3D7_0627800.
